Pathway: Cysteine and methionine metabolism - Veillonella nakazawae
KEGG pathway vnk00270
Organism: Veillonella nakazawae (Prokaryotes > Bacteria > other Bacillota > Veillonella)
Genes are placed on KEGG's reference pathway by orthology. The organism may not use every step.
Only part of this genome's gene assignments is listed here.
Class: Metabolism > Amino acid metabolism

[Methionine biosynthesis, aspartate => homoserine => methionine (module M00017, complete in this genome)]
1) L-Aspartate => 4-Phospho-L-aspartate. ATP + L-Aspartate <=> ADP + 4-Phospho-L-aspartate (R00480, EC 2.7.2.4). Catalysed by aspartate kinase: VEIT17_07060.
2) 4-Phospho-L-aspartate => L-Aspartate 4-semialdehyde. L-Aspartate 4-semialdehyde + Orthophosphate + NADP+ <=> 4-Phospho-L-aspartate + NADPH + H+ (R02291, EC 1.2.1.11). Catalysed by aspartate-semialdehyde dehydrogenase: VEIT17_09010.
3) L-Aspartate 4-semialdehyde <=> L-Homoserine. L-Homoserine + NAD+ <=> L-Aspartate 4-semialdehyde + NADH + H+ (R01773, EC 1.1.1.3). Catalysed by homoserine dehydrogenase: VEIT17_09300. Alternatively: L-Homoserine + NADP+ <=> L-Aspartate 4-semialdehyde + NADPH + H+ (R01775, EC 1.1.1.3). Catalysed by homoserine dehydrogenase: VEIT17_09300.
4) L-Homoserine <=> O-Succinyl-L-homoserine. Succinyl-CoA + L-Homoserine <=> CoA + O-Succinyl-L-homoserine (R01777, EC 2.3.1.46). Catalysed by homoserine O-succinyltransferase/O-acetyltransferase: metA (VEIT17_02580).
5) O-Succinyl-L-homoserine => L-Cystathionine. O-Succinyl-L-homoserine + L-Cysteine <=> L-Cystathionine + Succinate (R03260, EC 2.5.1.48). Catalysed by cystathionine gamma-synthase: VEIT17_02560.
6) From the product of step 3: L-Homoserine => O-Phospho-L-homoserine. ATP + L-Homoserine <=> ADP + O-Phospho-L-homoserine (R01771, EC 2.7.1.39). Catalysed by homoserine kinase: VEIT17_09290.
7) O-Phospho-L-homoserine => L-Cystathionine. Reaction R13363.
8) L-Cystathionine => L-Homocysteine. L-Cystathionine + H2O <=> L-Homocysteine + Ammonia + Pyruvate (R01286, EC 4.4.1.13). Catalysed by cysteine-S-conjugate beta-lyase: VEIT17_02570, VEIT17_17840.
9) L-Homocysteine => L-Methionine. 5-Methyltetrahydrofolate + L-Homocysteine <=> Tetrahydrofolate + L-Methionine (R00946, EC 2.1.1.13). Catalysed by 5-methyltetrahydrofolate--homocysteine methyltransferase: metH (VEIT17_19130).

[Cysteine biosynthesis, serine => cysteine (module M00021, complete in this genome)]
1) L-Serine <=> O-Acetyl-L-serine. L-Serine + Acetyl-CoA <=> O-Acetyl-L-serine + CoA (R00586, EC 2.3.1.30). Catalysed by serine O-acetyltransferase: VEIT17_01390.
2) O-Acetyl-L-serine + Hydrogen sulfide => L-Cysteine. O-Acetyl-L-serine + Hydrogen sulfide <=> L-Cysteine + Acetate (R00897, EC 2.5.1.47). Catalysed by cysteine synthase: cysK_1 (VEIT17_01380), cysK_2 (VEIT17_15790).

[Methionine degradation (module M00035, partly present)]
1) L-Methionine => S-Adenosyl-L-methionine. Orthophosphate + Diphosphate + S-Adenosyl-L-methionine <=> ATP + L-Methionine + H2O (R00177, EC 2.5.1.6). Catalysed by S-adenosylmethionine synthetase: metK (VEIT17_09830).
2) S-Adenosyl-L-methionine => S-Adenosyl-L-homocysteine. S-Adenosyl-L-methionine + DNA cytosine <=> S-Adenosyl-L-homocysteine + 5-Methylcytosine in DNA (R04858, EC 2.1.1.37). Catalysed by DNA (cytosine-5)-methyltransferase 1: VEIT17_15530, dcm (VEIT17_18810).
3) S-Adenosyl-L-homocysteine => L-Homocysteine. S-Adenosyl-L-homocysteine + H2O <=> Adenosine + L-Homocysteine (R00192, EC 3.13.2.1). Catalysed by adenosylhomocysteinase: ahcY (VEIT17_08870).
4) L-Serine + L-Homocysteine => L-Cystathionine. Reaction R01290.

[Further reactions]
  S-Adenosyl-L-methionine => S-Adenosylmethioninamine. S-Adenosyl-L-methionine + H+ <=> S-Adenosylmethioninamine + CO2 (R00178, EC 4.1.1.50). Catalysed by S-adenosylmethionine decarboxylase: VEIT17_04320, VEIT17_08090.
  S-Adenosylmethioninamine => 5'-Methylthioadenosine. S-Adenosylmethioninamine + Putrescine <=> 5'-Methylthioadenosine + Spermidine (R01920, EC 2.5.1.16). Catalysed by spermidine synthase: speE (VEIT17_13450).
  5'-Methylthioadenosine => S-Methyl-5-thio-D-ribose 1-phosphate. 5'-Methylthioadenosine + Orthophosphate <=> Adenine + S-Methyl-5-thio-D-ribose 1-phosphate (R01402, EC 2.4.2.28). Catalysed by purine-nucleoside/S-methyl-5'-thioadenosine phosphorylase / adenosine deaminase: VEIT17_14000.
  S-Methyl-5-thio-D-ribose 1-phosphate <=> S-Methyl-5-thio-D-ribulose 1-phosphate (R04420, EC 5.3.1.23). Catalysed by methylthioribose-1-phosphate isomerase: mtnA (VEIT17_08860).
  4-Methylthio-2-oxobutanoic acid => L-Methionine. 4-Methylthio-2-oxobutanoic acid + L-Glutamate <=> L-Methionine + 2-Oxoglutarate (R07396, EC 2.6.1.57). Catalysed by aromatic-amino-acid transaminase: VEIT17_07280.
  Methanethiol => L-Methionine. O-Acetyl-L-homoserine + Methanethiol <=> L-Methionine + Acetate (R00651, EC 2.5.1.49). Catalysed by O-acetylhomoserine (thiol)-lyase: oahS (VEIT17_02590).
  5'-Methylthioadenosine => 5'-S-Methyl-5'-thioinosine. 5'-Methylthioadenosine + H2O <=> 5'-S-Methyl-5'-thioinosine + Ammonia (R09660, EC 3.5.4.31). Catalysed by 5-methylthioadenosine/S-adenosylhomocysteine deaminase: mtaD (VEIT17_08880).
  5'-S-Methyl-5'-thioinosine => S-Methyl-5-thio-D-ribose 1-phosphate. 5'-S-Methyl-5'-thioinosine + Orthophosphate <=> Hypoxanthine + S-Methyl-5-thio-D-ribose 1-phosphate (R09668, EC 2.4.2.44). Catalysed by 5'-methylthioinosine phosphorylase: VEIT17_08850.
  S-Methyl-5-thio-D-ribulose 1-phosphate <=> S-Methyl-1-thio-D-xylulose 5-phosphate (R12718, EC 5.3.3.23). Catalysed by S-methyl-5-thioribulose 1-phosphate isomerase: VEIT17_05550.
  S-Methyl-1-thio-D-xylulose 5-phosphate => 1-Deoxy-D-xylulose 5-phosphate. S-Methyl-1-thio-D-xylulose 5-phosphate + Glutathione <=> 1-Deoxy-D-xylulose 5-phosphate + S-(Methylsulfanyl)glutathione (R12946, EC 2.8.4.6). Catalysed by S-methyl-1-thioxylulose 5-phosphate methylthiotransferase: VEIT17_14130.
  L-Homocysteine => L-Methionine. S-Methyl-L-methionine + L-Homocysteine <=> 2 L-Methionine (R11063, EC 2.1.1.10). Catalysed by homocysteine S-methyltransferase: ybgG (VEIT17_03540).
  S-Inosyl-L-homocysteine => S-Adenosyl-L-homocysteine. S-Adenosyl-L-homocysteine + H2O <=> S-Inosyl-L-homocysteine + Ammonia (R00193, EC 3.5.4.28). Catalysed by 5-methylthioadenosine/S-adenosylhomocysteine deaminase: mtaD.
  L-Homoserine => O-Acetyl-L-homoserine. Acetyl-CoA + L-Homoserine <=> CoA + O-Acetyl-L-homoserine (R01776, EC 2.3.1.31). Catalysed by homoserine O-succinyltransferase/O-acetyltransferase: metA.
  O-Acetyl-L-homoserine => L-Homocysteine. O-Acetyl-L-homoserine + Hydrogen sulfide <=> L-Homocysteine + Acetate (R01287, EC 2.5.1.49). Catalysed by O-acetylhomoserine (thiol)-lyase: oahS.
  O-Acetyl-L-homoserine => L-Homocysteine. O-Acetyl-L-homoserine + Thiosulfate + Thioredoxin + H+ <=> L-Homocysteine + Sulfite + Thioredoxin disulfide + Acetate (R02026). Catalysed by cystathionine gamma-synthase: VEIT17_02560; O-acetylhomoserine (thiol)-lyase: oahS.
  O-Acetyl-L-homoserine => L-Cystathionine. O-Acetyl-L-homoserine + L-Cysteine <=> L-Cystathionine + Acetate (R03217, EC 2.5.1.48). Catalysed by cystathionine gamma-synthase: VEIT17_02560.
  O-Succinyl-L-homoserine => 2-Oxobutanoate. O-Succinyl-L-homoserine + H2O <=> 2-Oxobutanoate + Succinate + Ammonia (R00999, EC 2.5.1.48). Catalysed by cystathionine gamma-synthase: VEIT17_02560.
  2-Oxobutanoate <=> (S)-2-Aminobutanoate. (S)-2-Aminobutanoate + 2-Oxoglutarate <=> 2-Oxobutanoate + L-Glutamate (R10991, EC 2.6.1.42). Catalysed by branched-chain amino acid aminotransferase: ilvE (VEIT17_10840).
  O-Succinyl-L-homoserine => L-Homocysteine. O-Succinyl-L-homoserine + Hydrogen sulfide <=> L-Homocysteine + Succinate (R01288, EC 2.5.1.48). Catalysed by cystathionine gamma-synthase: VEIT17_02560.
  L-Cysteine <=> Pyruvate. L-Cysteine + H2O <=> Hydrogen sulfide + Pyruvate + Ammonia (R00782, EC 4.4.1.13). Catalysed by cysteine-S-conjugate beta-lyase: VEIT17_02570, VEIT17_17840.
  3-Sulfino-L-alanine => 3-Sulfinylpyruvate. 3-Sulfino-L-alanine + 2-Oxoglutarate <=> 3-Sulfinylpyruvate + L-Glutamate (R02619, EC 2.6.1.1). Catalysed by aspartate aminotransferase: VEIT17_00670.
  Mercaptopyruvate => 3-Mercaptolactate. 3-Mercaptolactate + NAD+ <=> Mercaptopyruvate + NADH + H+ (R03104, EC 1.1.1.27). Catalysed by L-lactate dehydrogenase: ldh (VEIT17_13180).
  Mercaptopyruvate => Pyruvate. Mercaptopyruvate + Thioredoxin <=> Hydrogen sulfide + Pyruvate + Thioredoxin disulfide (R03105, EC 2.8.1.2). Catalysed by thiosulfate/3-mercaptopyruvate sulfurtransferase: VEIT17_15300.
  L-Cysteine <=> Mercaptopyruvate. L-Cysteine + 2-Oxoglutarate <=> Mercaptopyruvate + Glutamate (R00896, EC 2.6.1.1). Catalysed by aspartate aminotransferase: VEIT17_00670.
  L-Cysteate <=> 3-Sulfopyruvate. L-Cysteate + 2-Oxoglutarate <=> 3-Sulfopyruvate + L-Glutamate (R02433, EC 2.6.1.1). Catalysed by aspartate aminotransferase: VEIT17_00670.
  L-Cystine => Thiocysteine. L-Cystine + H2O <=> Pyruvate + Ammonia + Thiocysteine (R02408, EC 4.4.1.13). Catalysed by cysteine-S-conjugate beta-lyase: VEIT17_02570, VEIT17_17840.
  L-Serine => Dehydroalanine. L-Serine <=> Dehydroalanine + H2O (R00590, EC 4.3.1.17). Catalysed by L-serine dehydratase: VEIT17_14930, VEIT17_14940.
  O-Phospho-L-serine => L-Cysteine. O-Phospho-L-serine + Hydrogen sulfide <=> L-Cysteine + Orthophosphate (R07274, EC 2.5.1.47). Catalysed by cysteine synthase: cysK_1, cysK_2.

[Modules complete in this genome]
  Cysteine biosynthesis, serine => cysteine (M00021)
  Methionine biosynthesis, aspartate => homoserine => methionine (M00017)
